Pathway: Adrenergic signaling in cardiomyocytes - Monodelphis domestica (gray short-tailed opossum)
KEGG pathway mdo04261
Organism: Monodelphis domestica (gray short-tailed opossum) (Eukaryotes > Animals > Mammals > Didelphimorphia)
Projected from a reference pathway through KEGG orthologs, so not all of it need apply to this organism.
Class: Organismal Systems > Circulatory system

Cardiac myocytes express at least six subtypes of adrenergic receptor (AR) which include three subtypes of beta-AR (beta-1, beta-2, beta-3) and three subtypes of the alpha-1-AR (alpha-1A, alpha-1B, and alpha-1C). In the human heart the beta-1-AR is the pre- dominate receptor. Acute sympathetic stimulation of cardiac beta-1-ARs induces positive inotropic and chronotropic effects, the most effective mechanism to acutely increase output of the heart, by coupling to Gs, formation of cAMP by adenylyl cyclase (AC), and PKA- dependent phosphorylation of various target proteins (e.g., ryanodine receptor [RyR]; phospholamban [PLB], troponin I [TnI], and the L-type Ca2+ channel [LTCC]). Chronic beta-1-AR stimulation is detrimental and induces cardiomyocyte hypertrophy and apoptosis. beta-2-AR coupled to Gs exerts a proapoptotic action as well as beta-1-AR, while beta-2-AR coupled to Gi exerts an antiapoptotic action.

## Interactions and regulation (reference wiring, genes placed by orthology)
L-Noradrenaline activates ADRB1 and ADRB2.
ADRB1 activates GNAS/100029582 [GNAS].
GNAS/100029582 [GNAS] activates ADCY1 group (ADCY1, ADCY2, ADCY3, ADCY4, ADCY5, ADCY7, ADCY8, ADCY9).
ADCY1 group activates RAPGEF4.
RAPGEF4 activates MAPK12 group (MAPK12, MAPK11, MAPK14, MAPK13).
ADRB2 activates GNAS/100029582 [GNAS] and GNAI1/GNAI3/GNAI2.
GNAI1/GNAI3/GNAI2 activates MAPK1/MAPK3 and PIK3CG/PIK3R5.
PIK3CG/PIK3R5 activates AKT2/AKT1/AKT3.
L-Adrenaline activates ADRB1 and ADRB2.
Isoproterenol activates ADRB1 and ADRB2.
KCNK2 binds POPDC1/POPDC2/POPDC3.
3',5'-Cyclic AMP activates PRKACB/PRKACA/100032298 [PKA] and POPDC1/POPDC2/POPDC3.
PRKACB/PRKACA/100032298 [PKA] activates ATP1A2 group (ATP1A2, ATP1A4, ATP1B2, ATP1B4, ATP1B1, ATP1B3, FXYD2), SLC9A1, KCNE1/100033066 [KCNQ1], ATP2B1 group (ATP2B1, ATP2B2, ATP2B3, ATP2B4, 100033060 [ATP2B]), SLC8A2/SLC8A1/SLC8A3, SCN5A/SCN1B/SCN4B, CACNA1C group (CACNA1C, CACNA1D, CACNA1F, CACNA1S, CACNB1, CACNB2, CACNB3, CACNB4, CACNA2D1, CACNA2D2, CACNA2D3, CACNA2D4, CACNG1, CACNG2, CACNG3, CACNG4, CACNG6, CACNG7), RYR2, TNNI3, PLN and CREB1 group (CREB1, ATF2, ATF4, CREB3L2, CREB3L4, CREB3L3, CREB3L1, CREB3, CREB5, ATF6B) by phosphorylation.
TNNI3 binds TPM1 group (TPM1, TPM2, TPM3, TPM4).
TPM1 group binds ACTC1.
ACTC1 binds MYH7 group (MYH7, MYH6, MYL2, MYL3, MYL4).
PLN binds ATP2A1 group (ATP2A1, ATP2A3, ATP2A2, 103098393 [ATP2A]).
PPP2CB group (PPP2CB, PPP2CA, PPP2R1B, PPP2R1A, PPP2R2B, PPP2R2C, PPP2R2A, PPP2R2D, PPP2R3B, PPP2R3C, PPP2R3A, PPP2R5C, PPP2R5D, PPP2R5E, PPP2R5A) inhibits CACNA1C group and RYR2 by dephosphorylation.
Calcium cation activates CALM3 group (CALM3, CALM1, CALM2, CALML4, 100015722 [CALM], 100022649 [CALM]) and RYR2.
CALM3 group activates CAMK2D group (CAMK2D, CAMK2G, CAMK2B, CAMK2A).
CAMK2D group activates SCN5A/SCN1B/SCN4B, CACNA1C group and RYR2 by phosphorylation.
PPP1CB/PPP1CC/PPP1CA inhibits CACNA1C group and RYR2 by dephosphorylation.
Calcium cation binds TNNC1.
TNNC1 binds TNNT2 and TNNI3.
TNNT2 binds TNNI3.
TNNT2 dissociates from ACTC1.
PPP1CB/PPP1CC/PPP1CA activates PLN by dephosphorylation.
CREM inhibits BCL2 and CREB1 group.
L-Noradrenaline activates ADRA1A/ADRA1B/ADRA1D.
ADRA1A/ADRA1B/ADRA1D activates GNAQ.
GNAQ activates PLCB4 group (PLCB4, PLCB1, PLCB2, PLCB3).
PLCB4 group activates Diacylglycerol and D-myo-Inositol 1,4,5-trisphosphate.
Diacylglycerol activates PRKCA.
PRKCA activates MAPK1/MAPK3.
MAPK1/MAPK3 activates RPS6KA5.
RPS6KA5 activates CREB1 group by phosphorylation.
L-Adrenaline activates ADRA1A/ADRA1B/ADRA1D.
AGT activates AGTR1/AGTR2.
AGTR1/AGTR2 activates GNAQ.
PPP2CB group inhibits TNNI3 by dephosphorylation.
Calcium cation activates PRKCA.

## Genes
ADRB1 (100027410): adrenoceptor beta 1 [K04141]
ADRB2 (100031542): adrenoceptor beta 2 [K04142]
GNAS (100021523): GNAS complex locus [K04632]
100029582: guanine nucleotide-binding protein G(s) subunit alpha [K04632]
ADCY1 (100030463): adenylate cyclase 1 [K08041; EC 4.6.1.1]
ADCY2 (100013164): adenylate cyclase 2 [K08042; EC 4.6.1.1]
ADCY3 (100025332): adenylate cyclase 3 [K08043; EC 4.6.1.1]
ADCY4 (100030872): adenylate cyclase 4 [K08044; EC 4.6.1.1]
ADCY5 (100019274): adenylate cyclase 5 [K08045; EC 4.6.1.1]
ADCY7 (100013823): adenylate cyclase 7 [K08047; EC 4.6.1.1]
ADCY8 (100026554): adenylate cyclase 8 [K08048; EC 4.6.1.1]
ADCY9 (100013831): adenylate cyclase 9 [K08049; EC 4.6.1.1]
POPDC1 (100028158): blood vessel epicardial substance [K21108]
POPDC2 (100016472): popeye domain containing 2 [K26206]
POPDC3 (100619108): popeye domain containing 3 [K26207]
KCNK2 (100023531): potassium two pore domain channel subfamily K member 2 [K04913]
PRKACB (100011211): protein kinase cAMP-activated catalytic subunit beta [K04345; EC 2.7.11.11]
PRKACA (100026861): protein kinase cAMP-activated catalytic subunit alpha [K04345; EC 2.7.11.11]
100032298: cAMP-dependent protein kinase catalytic subunit alpha [K04345; EC 2.7.11.11]
ATP1A2 (100029759): sodium/potassium-transporting ATPase subunit alpha-2 [K01539; EC 7.2.2.13]
ATP1A4 (100029754): sodium/potassium-transporting ATPase subunit alpha-4 [K01539; EC 7.2.2.13]
ATP1B2 (100015422): ATPase Na+/K+ transporting subunit beta 2 [K01540]
ATP1B4 (100020118): ATPase Na+/K+ transporting family member beta 4 [K01540]
ATP1B1 (100019139): ATPase Na+/K+ transporting subunit beta 1 [K01540]
ATP1B3 (100618619): ATPase Na+/K+ transporting subunit beta 3 [K01540]
FXYD2 (107652422): FXYD domain containing ion transport regulator 2 [K01538]
SLC9A1 (100017140): solute carrier family 9 member A1 [K05742]
100033066: uncharacterized LOC100033066 [K04926]
KCNE1 (100025694): potassium voltage-gated channel subfamily E regulatory subunit 1 [K04894]
ATP2B1 (100011221): ATPase plasma membrane Ca2+ transporting 1 [K05850; EC 7.2.2.10]
ATP2B2 (100024542): ATPase plasma membrane Ca2+ transporting 2 [K05850; EC 7.2.2.10]
ATP2B3 (100014855): ATPase plasma membrane Ca2+ transporting 3 [K05850; EC 7.2.2.10]
ATP2B4 (100016381): ATPase plasma membrane Ca2+ transporting 4 [K05850; EC 7.2.2.10]
100033060: plasma membrane calcium-transporting ATPase 1-like [K05850; EC 7.2.2.10]
SLC8A2 (100020329): solute carrier family 8 member A2 [K05849]
SLC8A1 (100010180): solute carrier family 8 member A1 [K05849]
SLC8A3 (100020311): solute carrier family 8 member A3 [K05849]
SCN5A (100653514): sodium voltage-gated channel alpha subunit 5 [K04838]
SCN1B (100616839): sodium voltage-gated channel beta subunit 1 [K04845]
SCN4B (100031519): sodium voltage-gated channel beta subunit 4 [K04848]
CACNA1C (100021421): calcium voltage-gated channel subunit alpha1 [K04850]
CACNA1D (100014450): calcium voltage-gated channel subunit alpha1 [K04851]
CACNA1F (100019531): calcium voltage-gated channel subunit alpha1 F [K04853]
CACNA1S (100013684): calcium voltage-gated channel subunit alpha1 S [K04857]
CACNB1 (100017883): calcium voltage-gated channel auxiliary subunit beta 1 [K04862]
CACNB2 (100020184): calcium voltage-gated channel auxiliary subunit beta 2 [K04863]
CACNB3 (100016894): calcium voltage-gated channel auxiliary subunit beta 3 [K04864]
CACNB4 (100019993): calcium voltage-gated channel auxiliary subunit beta 4 [K04865]
CACNA2D1 (100012746): calcium voltage-gated channel auxiliary subunit alpha2delta 1 [K04858]
CACNA2D2 (100028700): calcium voltage-gated channel auxiliary subunit alpha2delta 2 [K04859]
CACNA2D3 (100013859): calcium voltage-gated channel auxiliary subunit alpha2delta 3 [K04860]
CACNA2D4 (100021296): calcium voltage-gated channel auxiliary subunit alpha2delta 4 [K04861]
CACNG1 (100024738): calcium voltage-gated channel auxiliary subunit gamma 1 [K04866]
CACNG2 (100025020): calcium voltage-gated channel auxiliary subunit gamma 2 [K04867]
CACNG3 (100013388): calcium voltage-gated channel auxiliary subunit gamma 3 [K04868]
CACNG4 (100024718): calcium voltage-gated channel auxiliary subunit gamma 4 [K04869]
CACNG6 (100029175): voltage-dependent calcium channel gamma-6 subunit-like [K04871]
CACNG7 (100009868): voltage-dependent calcium channel gamma-7 subunit-like [K04872]
CALM3 (100021688): calmodulin 3 [K02183]
CALM1 (100018191): calmodulin 1 [K02183]
CALM2 (100032171): calmodulin 2 [K02183]
CALML4 (100025795): calmodulin like 4 [K02183]
100015722: calmodulin-alpha-like [K02183]
100022649: calmodulin-alpha-like [K02183]
CAMK2D (100011784): calcium/calmodulin dependent protein kinase II delta [K04515; EC 2.7.11.17]
CAMK2G (100010898): calcium/calmodulin dependent protein kinase II gamma [K04515; EC 2.7.11.17]
CAMK2B (100024521): calcium/calmodulin dependent protein kinase II beta [K04515; EC 2.7.11.17]
CAMK2A (100028973): calcium/calmodulin dependent protein kinase II alpha [K04515; EC 2.7.11.17]
RYR2 (100028207): ryanodine receptor 2 [K04962]
PPP2CB (100012652): protein phosphatase 2 catalytic subunit beta [K04382; EC 3.1.3.16]
PPP2CA (100017519): protein phosphatase 2 catalytic subunit alpha [K04382; EC 3.1.3.16]
PPP2R1B (100026516): protein phosphatase 2 scaffold subunit Abeta [K03456]
PPP2R1A (100028805): protein phosphatase 2 scaffold subunit Aalpha [K03456]
PPP2R2B (100023749): protein phosphatase 2 regulatory subunit Bbeta [K04354]
PPP2R2C (100014202): protein phosphatase 2 regulatory subunit Bgamma [K04354]
PPP2R2A (100018121): protein phosphatase 2 regulatory subunit Balpha [K04354]
PPP2R2D (100023958): serine/threonine-protein phosphatase 2A 55 kDa regulatory subunit [K04354]
PPP2R3B (100011289): protein phosphatase 2 regulatory subunit B''beta [K11583]
PPP2R3C (100011688): protein phosphatase 2 regulatory subunit B''gamma [K11583]
PPP2R3A (100016573): protein phosphatase 2 regulatory subunit B''alpha [K11583]
PPP2R5C (100017824): protein phosphatase 2 regulatory subunit B'gamma [K11584]
PPP2R5D (100010758): protein phosphatase 2 regulatory subunit B'delta [K11584]
PPP2R5E (100022186): protein phosphatase 2 regulatory subunit B'epsilon [K11584]
PPP2R5A (100016488): protein phosphatase 2 regulatory subunit B'alpha [K11584]
PPP1CB (100031298): protein phosphatase 1 catalytic subunit beta [K06269; EC 3.1.3.16]
PPP1CC (100019898): protein phosphatase 1 catalytic subunit gamma [K06269; EC 3.1.3.16]
PPP1CA (100029055): protein phosphatase 1 catalytic subunit alpha [K06269; EC 3.1.3.16]
TNNC1 (100020553): troponin C1, slow skeletal and cardiac type [K05865]
TNNI3 (100032908): troponin I3, cardiac type [K12044]
TNNT2 (100013928): troponin T2, cardiac type [K12045]
TPM1 (100016737): tropomyosin 1 (alpha) [K10373]
TPM2 (100020343): tropomyosin 2 (beta) [K10374]
TPM3 (100015402): tropomyosin 3 [K09290]
TPM4 (100617065): tropomyosin 4 [K10375]
ACTC1 (100026925): actin, alpha, cardiac muscle 1 [K12314]
MYH7 (100024758): myosin heavy chain 7 [K17751]
MYH6 (100030608): myosin heavy chain 6 [K17751]
MYL2 (100019715): myosin light chain 2 [K10351]
MYL3 (100018980): myosin light chain 3 [K12749]
MYL4 (100021133): myosin light chain 4 [K12750]
PLN (100617747): phospholamban [K05852]
ATP2A1 (100014945): ATPase sarcoplasmic/endoplasmic reticulum Ca2+ transporting 1 [K05853; EC 7.2.2.10]
ATP2A3 (100619889): sarcoplasmic/endoplasmic reticulum calcium ATPase 3-like [K05853; EC 7.2.2.10]
ATP2A2 (100015597): ATPase sarcoplasmic/endoplasmic reticulum Ca2+ transporting 2 [K05853; EC 7.2.2.10]
103098393: sarcoplasmic/endoplasmic reticulum calcium ATPase 3-like [K05853; EC 7.2.2.10]
AGT (100029465): angiotensinogen [K09821]
AGTR1 (100017858): angiotensin II receptor type 1 [K04166]
AGTR2 (100010566): angiotensin II receptor type 2 [K04167]
ADRA1A (100017802): adrenoceptor alpha 1A [K04135]
ADRA1B (100025515): adrenoceptor alpha 1B [K04136]
ADRA1D (100030860): adrenoceptor alpha 1D [K04137]
GNAQ (100011605): G protein subunit alpha q [K04634]
PLCB4 (100033281): phospholipase [K05858; EC 3.1.4.11]
PLCB1 (100031660): phospholipase [K05858; EC 3.1.4.11]
PLCB2 (100031869): phospholipase [K05858; EC 3.1.4.11]
PLCB3 (100031263): phospholipase [K05858; EC 3.1.4.11]
PRKCA (100024674): protein kinase [K02677; EC 2.7.11.13]
MAPK1 (100028096): mitogen-activated protein kinase 1 [K04371; EC 2.7.11.24]
MAPK3 (100012916): mitogen-activated protein kinase 3 [K04371; EC 2.7.11.24]
RPS6KA5 (100017874): ribosomal protein S6 kinase A5 [K04445; EC 2.7.11.1]
CREB1 (100014049): cAMP responsive element binding protein 1 [K05870]
ATF2 (100025939): activating transcription factor 2 [K04450]
ATF4 (100012224): activating transcription factor 4 [K04374]
CREB3L2 (100017208): cAMP responsive element binding protein 3 like 2 [K09048]
CREB3L4 (100020067): cAMP responsive element binding protein 3 like 4 [K09048]
CREB3L3 (100022547): cAMP responsive element binding protein 3 like 3 [K09048]
CREB3L1 (100015046): cAMP responsive element binding protein 3 like 1 [K09048]
CREB3 (103104366): cAMP responsive element binding protein 3 [K09048]
CREB5 (100032634): cAMP responsive element binding protein 5 [K09047]
ATF6B (100025603): activating transcription factor 6 beta [K09049]
CREM (100018119): cAMP responsive element modulator [K09052]
BCL2 (100016570): BCL2, apoptosis regulator [K02161]
RAPGEF4 (100025283): Rap guanine nucleotide exchange factor 4 [K04351]
MAPK12 (100010279): mitogen-activated protein kinase 12 [K04441; EC 2.7.11.24]
MAPK11 (100010891): mitogen-activated protein kinase 11 [K04441; EC 2.7.11.24]
MAPK14 (100026324): mitogen-activated protein kinase 14 [K04441; EC 2.7.11.24]
MAPK13 (100028821): mitogen-activated protein kinase 13 [K04441; EC 2.7.11.24]
GNAI1 (100013052): G protein subunit alpha i1 [K04630]
GNAI3 (100030095): G protein subunit alpha i3 [K04630]
GNAI2 (100032986): G protein subunit alpha i2 [K04630]
PIK3CG (100009879): phosphatidylinositol-4,5-bisphosphate 3-kinase catalytic subunit gamma [K21289; EC 2.7.1.153]
PIK3R5 (100012464): phosphoinositide-3-kinase regulatory subunit 5 [K21290]
AKT2 (100014564): AKT serine/threonine kinase 2 [K04456; EC 2.7.11.1]
AKT1 (100019947): AKT serine/threonine kinase 1 [K04456; EC 2.7.11.1]
AKT3 (100027373): AKT serine/threonine kinase 3 [K04456; EC 2.7.11.1]

## Compounds on the reference map, across all species
Calcium cation; H+; Diacylglycerol; Potassium cation; L-Noradrenaline; 3',5'-Cyclic AMP; L-Adrenaline; D-myo-Inositol 1,4,5-trisphosphate; Sodium cation; Isoproterenol

## Related pathways
Calcium signaling pathway; PI3K-Akt signaling pathway; Cardiac muscle contraction
